AGORA2 Gordonibacter pamelaeae ERR2221387: Urea cycle
Organism: Gordonibacter pamelaeae ERR2221387
5 reactions and 3 genes.
Reactions are grouped by the subsystem they have in other AGORA2 strains.

1. N-acetylglutamate synthase, EC 2.3.1.1
   Acetyl-CoA + L-glutamate => N-acetyl-L-glutamate(2-) + CoA + H+  (cytoplasm)
   Genes: ERR2221387.contigs.RAST.CDS.101
   MetaNetX MNXR30582

2. N-acetyl-g-glutamyl-phosphate reductase, EC 1.2.1.38
   2-acetamido-5-oxopentanoate + NADP+ + phosphate <=> N-acetyl-L-gamma-glutamyl phosphate(3-) + H+ + NADPH  (cytoplasm)
   Genes: ERR2221387.contigs.RAST.CDS.102
   MetaNetX MNXR571

3. L-Glutamate 5-Semialdehyde Dehydratase (Spontaneous)
   L-Glutamate 5-semialdehyde => 1-Pyrroline-5-carboxylate + H2O + H+  (cytoplasm)
   Rhea 28237; KEGG R03314; MetaNetX MNXR99897

4. ornithine carbamoyltransferase, EC 2.1.3.3
   Carbamoyl phosphate + Ornithine <=> L-citrulline + H+ + phosphate  (cytoplasm)
   Genes: ERR2221387.contigs.RAST.CDS.1840
   MetaNetX MNXR51003

5. Ornithine Decarboxylase, EC 4.1.1.17
   H+ + Ornithine => CO2 + Putrescine  (cytoplasm)
   Rhea 22967; KEGG R00670; MetaNetX MNXR102209

Genes: ERR2221387.contigs.RAST.CDS.101, ERR2221387.contigs.RAST.CDS.102, ERR2221387.contigs.RAST.CDS.1840